AGORA2 Pediococcus acidilactici ERR2221316: Exchange/demand reaction
Organism: Pediococcus acidilactici ERR2221316
108 reactions and 112 genes.
Reactions are grouped by the subsystem they have in other AGORA2 strains.

- ATP + Water → ADP + proton + hydrogenphosphate in the cytoplasm. Demand for ATP, Cytosolic, no gene assigned.
- → DNA replication in the cytoplasm. DNA replication, encoded by ERR2221316.contigs.RAST.CDS.1792 and ERR2221316.contigs.RAST.CDS.1972 and ERR2221316.contigs.RAST.CDS.1076 and ERR2221316.contigs.RAST.CDS.1340 and ERR2221316.contigs.RAST.CDS.480 and ERR2221316.contigs.RAST.CDS.1791 and ERR2221316.contigs.RAST.CDS.1874 and ERR2221316.contigs.RAST.CDS.802 and ERR2221316.contigs.RAST.CDS.1346 and ERR2221316.contigs.RAST.CDS.1569 and ERR2221316.contigs.RAST.CDS.1798 and ERR2221316.contigs.RAST.CDS.1883 and ERR2221316.contigs.RAST.CDS.1896 and (ERR2221316.contigs.RAST.CDS.1890 or ERR2221316.contigs.RAST.CDS.1701) and ERR2221316.contigs.RAST.CDS.1347 and (ERR2221316.contigs.RAST.CDS.1349 or ERR2221316.contigs.RAST.CDS.388 or ERR2221316.contigs.RAST.CDS.58) and ERR2221316.contigs.RAST.CDS.475 and ERR2221316.contigs.RAST.CDS.1657 and ERR2221316.contigs.RAST.CDS.1341 and unknown gene and ERR2221316.contigs.RAST.CDS.1882 and ERR2221316.contigs.RAST.CDS.1642 and unknown gene.
- → Protein biosynthesis in the cytoplasm. Protein biosynthesis, encoded by ERR2221316.contigs.RAST.CDS.968 and ERR2221316.contigs.RAST.CDS.167 and ERR2221316.contigs.RAST.CDS.433 and ERR2221316.contigs.RAST.CDS.420 and ERR2221316.contigs.RAST.CDS.1598 and ERR2221316.contigs.RAST.CDS.1643 and ERR2221316.contigs.RAST.CDS.1035 and ERR2221316.contigs.RAST.CDS.2003 and ERR2221316.contigs.RAST.CDS.20 and ERR2221316.contigs.RAST.CDS.1348 and ERR2221316.contigs.RAST.CDS.413 and unknown gene and ERR2221316.contigs.RAST.CDS.1626 and ERR2221316.contigs.RAST.CDS.419 and ERR2221316.contigs.RAST.CDS.1693 and ERR2221316.contigs.RAST.CDS.415 and ERR2221316.contigs.RAST.CDS.1898 and ERR2221316.contigs.RAST.CDS.805 and ERR2221316.contigs.RAST.CDS.425 and ERR2221316.contigs.RAST.CDS.406 and ERR2221316.contigs.RAST.CDS.412 and ERR2221316.contigs.RAST.CDS.1912 and ERR2221316.contigs.RAST.CDS.1352 and ERR2221316.contigs.RAST.CDS.432 and ERR2221316.contigs.RAST.CDS.1650 and ERR2221316.contigs.RAST.CDS.367 and ERR2221316.contigs.RAST.CDS.486 and ERR2221316.contigs.RAST.CDS.405 and ERR2221316.contigs.RAST.CDS.782 and ERR2221316.contigs.RAST.CDS.1570 and ERR2221316.contigs.RAST.CDS.441 and ERR2221316.contigs.RAST.CDS.1339 and ERR2221316.contigs.RAST.CDS.1587 and (ERR2221316.contigs.RAST.CDS.493 or ERR2221316.contigs.RAST.CDS.1605) and ERR2221316.contigs.RAST.CDS.407 and ERR2221316.contigs.RAST.CDS.938 and ERR2221316.contigs.RAST.CDS.1577 and ERR2221316.contigs.RAST.CDS.1970 and ERR2221316.contigs.RAST.CDS.487 and ERR2221316.contigs.RAST.CDS.416 and ERR2221316.contigs.RAST.CDS.411 and ERR2221316.contigs.RAST.CDS.422 and ERR2221316.contigs.RAST.CDS.1905 and ERR2221316.contigs.RAST.CDS.1008 and ERR2221316.contigs.RAST.CDS.1666 and ERR2221316.contigs.RAST.CDS.159 and ERR2221316.contigs.RAST.CDS.1599 and ERR2221316.contigs.RAST.CDS.424 and ERR2221316.contigs.RAST.CDS.426 and ERR2221316.contigs.RAST.CDS.498 and ERR2221316.contigs.RAST.CDS.403 and ERR2221316.contigs.RAST.CDS.783 and ERR2221316.contigs.RAST.CDS.427 and ERR2221316.contigs.RAST.CDS.418 and ERR2221316.contigs.RAST.CDS.428 and ERR2221316.contigs.RAST.CDS.423 and ERR2221316.contigs.RAST.CDS.1971 and ERR2221316.contigs.RAST.CDS.1013 and ERR2221316.contigs.RAST.CDS.383 and ERR2221316.contigs.RAST.CDS.417 and ERR2221316.contigs.RAST.CDS.1350 and ERR2221316.contigs.RAST.CDS.806 and ERR2221316.contigs.RAST.CDS.1624 and ERR2221316.contigs.RAST.CDS.1913 and ERR2221316.contigs.RAST.CDS.804 and ERR2221316.contigs.RAST.CDS.932 and ERR2221316.contigs.RAST.CDS.1576 and ERR2221316.contigs.RAST.CDS.429 and ERR2221316.contigs.RAST.CDS.430 and ERR2221316.contigs.RAST.CDS.1661 and ERR2221316.contigs.RAST.CDS.414 and ERR2221316.contigs.RAST.CDS.1543 and ERR2221316.contigs.RAST.CDS.1897 and ERR2221316.contigs.RAST.CDS.421 and ERR2221316.contigs.RAST.CDS.497 and ERR2221316.contigs.RAST.CDS.489 and ERR2221316.contigs.RAST.CDS.573.
- → RNA transcription in the cytoplasm. RNA transcription, encoded by ERR2221316.contigs.RAST.CDS.1338 and unknown gene and ERR2221316.contigs.RAST.CDS.436 and ERR2221316.contigs.RAST.CDS.1656 and ERR2221316.contigs.RAST.CDS.1663 and ERR2221316.contigs.RAST.CDS.1869 and ERR2221316.contigs.RAST.CDS.1280 and ERR2221316.contigs.RAST.CDS.1281 and ERR2221316.contigs.RAST.CDS.1703 and unknown gene and ERR2221316.contigs.RAST.CDS.437 and ERR2221316.contigs.RAST.CDS.404 and ERR2221316.contigs.RAST.CDS.1895.
Boundary reactions, cytoplasm, leaves the system: 4-Hydroxy-benzyl alcohol; 5-deoxyribose; glycolaldehyde; Hydroquinone.
Boundary reactions, cytoplasm, both ways: 4,5-dihydroxy-2,3-pentanedione; Produced biomass; Peptidoglycan polymer (n-1 subunits).
Boundary reactions, extracellular, both ways: meso-2,6-Diaminoheptanedioate; 4-Aminobenzoate; 4-hydroxybenzoate; 5-Methyltetrahydrofolate; Acetate; N-acetyl-D-glucosamine; Allantoin; L-arabinose; Arbutin; L-arginine; L-asparagine; Biotin; calcium(2+); Cadmium; cellobiose; Choline; Choline sulfate; Chloride; Carbon dioxide; Co2+; L-Carnitine; cytosine; Cu2+; L-cysteine; Diacetyl; 2-deoxy-D-ribose; Fe2+; Fe3+; Folate; D-Fructose; D-Galactose; galactitol; D-Glucosamine; D-glucose; D-gluconate; L-glutamine; L-glutamate; Glycine; glycine betaine; Glycerol; Oxidized glutathione; proton; Water; L-histidine; Hypoxanthine; L-isoleucine; potassium; D-lactate; L-lactate; Lactose; L-leucine; L-lysine; Maltose; D-Mannose; Melibiose; D-Methionine; L-methionine; L-methionine-R-sulfoxide; L-Methionine Sulfoxide; magnesium; Mn2+; D-Mannitol; Menaquinone 7; Sodium; Nicotinate; Ammonium; O2; Ornithine; L-phenylalanine; Protoheme; hydrogenphosphate; (R)-Pantothenate; Propionate; L-proline; Putrescine; Ubiquinone-8; D-ribose; Riboflavin; Salicin; D-glucitol; L-serine; Siroheme; sulfate; Spermidine; Succinate; Sucrose; 5,6,7,8-Tetrahydrofolate; Thiamin; L-threonine; Trehalose; L-tryptophan; L-tyrosine; uracil; L-valine; Xanthine; aldehydo-D-xylose; Zinc.

Genes: ERR2221316.contigs.RAST.CDS.1792, ERR2221316.contigs.RAST.CDS.1972, ERR2221316.contigs.RAST.CDS.1076, ERR2221316.contigs.RAST.CDS.1340, ERR2221316.contigs.RAST.CDS.480, ERR2221316.contigs.RAST.CDS.1791, ERR2221316.contigs.RAST.CDS.1874, ERR2221316.contigs.RAST.CDS.802, ERR2221316.contigs.RAST.CDS.1346, ERR2221316.contigs.RAST.CDS.1569, ERR2221316.contigs.RAST.CDS.1798, ERR2221316.contigs.RAST.CDS.1883, ERR2221316.contigs.RAST.CDS.1896, ERR2221316.contigs.RAST.CDS.1890, ERR2221316.contigs.RAST.CDS.1701, ERR2221316.contigs.RAST.CDS.1347, ERR2221316.contigs.RAST.CDS.1349, ERR2221316.contigs.RAST.CDS.388, ERR2221316.contigs.RAST.CDS.58, ERR2221316.contigs.RAST.CDS.475, ERR2221316.contigs.RAST.CDS.1657, ERR2221316.contigs.RAST.CDS.1341, ERR2221316.contigs.RAST.CDS.1882, ERR2221316.contigs.RAST.CDS.1642, ERR2221316.contigs.RAST.CDS.968, ERR2221316.contigs.RAST.CDS.167, ERR2221316.contigs.RAST.CDS.433, ERR2221316.contigs.RAST.CDS.420, ERR2221316.contigs.RAST.CDS.1598, ERR2221316.contigs.RAST.CDS.1643, ERR2221316.contigs.RAST.CDS.1035, ERR2221316.contigs.RAST.CDS.2003, ERR2221316.contigs.RAST.CDS.20, ERR2221316.contigs.RAST.CDS.1348, ERR2221316.contigs.RAST.CDS.413, ERR2221316.contigs.RAST.CDS.1626, ERR2221316.contigs.RAST.CDS.419, ERR2221316.contigs.RAST.CDS.1693, ERR2221316.contigs.RAST.CDS.415, ERR2221316.contigs.RAST.CDS.1898, ERR2221316.contigs.RAST.CDS.805, ERR2221316.contigs.RAST.CDS.425, ERR2221316.contigs.RAST.CDS.406, ERR2221316.contigs.RAST.CDS.412, ERR2221316.contigs.RAST.CDS.1912, ERR2221316.contigs.RAST.CDS.1352, ERR2221316.contigs.RAST.CDS.432, ERR2221316.contigs.RAST.CDS.1650, ERR2221316.contigs.RAST.CDS.367, ERR2221316.contigs.RAST.CDS.486, ERR2221316.contigs.RAST.CDS.405, ERR2221316.contigs.RAST.CDS.782, ERR2221316.contigs.RAST.CDS.1570, ERR2221316.contigs.RAST.CDS.441, ERR2221316.contigs.RAST.CDS.1339, ERR2221316.contigs.RAST.CDS.1587, ERR2221316.contigs.RAST.CDS.493, ERR2221316.contigs.RAST.CDS.1605, ERR2221316.contigs.RAST.CDS.407, ERR2221316.contigs.RAST.CDS.938, ERR2221316.contigs.RAST.CDS.1577, ERR2221316.contigs.RAST.CDS.1970, ERR2221316.contigs.RAST.CDS.487, ERR2221316.contigs.RAST.CDS.416, ERR2221316.contigs.RAST.CDS.411, ERR2221316.contigs.RAST.CDS.422, ERR2221316.contigs.RAST.CDS.1905, ERR2221316.contigs.RAST.CDS.1008, ERR2221316.contigs.RAST.CDS.1666, ERR2221316.contigs.RAST.CDS.159, ERR2221316.contigs.RAST.CDS.1599, ERR2221316.contigs.RAST.CDS.424, ERR2221316.contigs.RAST.CDS.426, ERR2221316.contigs.RAST.CDS.498, ERR2221316.contigs.RAST.CDS.403, ERR2221316.contigs.RAST.CDS.783, ERR2221316.contigs.RAST.CDS.427, ERR2221316.contigs.RAST.CDS.418, ERR2221316.contigs.RAST.CDS.428, ERR2221316.contigs.RAST.CDS.423, ERR2221316.contigs.RAST.CDS.1971, ERR2221316.contigs.RAST.CDS.1013, ERR2221316.contigs.RAST.CDS.383, ERR2221316.contigs.RAST.CDS.417, ERR2221316.contigs.RAST.CDS.1350, ERR2221316.contigs.RAST.CDS.806, ERR2221316.contigs.RAST.CDS.1624, ERR2221316.contigs.RAST.CDS.1913, ERR2221316.contigs.RAST.CDS.804, ERR2221316.contigs.RAST.CDS.932, ERR2221316.contigs.RAST.CDS.1576, ERR2221316.contigs.RAST.CDS.429, ERR2221316.contigs.RAST.CDS.430, ERR2221316.contigs.RAST.CDS.1661, ERR2221316.contigs.RAST.CDS.414, ERR2221316.contigs.RAST.CDS.1543, ERR2221316.contigs.RAST.CDS.1897, ERR2221316.contigs.RAST.CDS.421, ERR2221316.contigs.RAST.CDS.497, ERR2221316.contigs.RAST.CDS.489, ERR2221316.contigs.RAST.CDS.573, ERR2221316.contigs.RAST.CDS.1338, ERR2221316.contigs.RAST.CDS.436, ERR2221316.contigs.RAST.CDS.1656, ERR2221316.contigs.RAST.CDS.1663, ERR2221316.contigs.RAST.CDS.1869, ERR2221316.contigs.RAST.CDS.1280, ERR2221316.contigs.RAST.CDS.1281, ERR2221316.contigs.RAST.CDS.1703, ERR2221316.contigs.RAST.CDS.437, ERR2221316.contigs.RAST.CDS.404, ERR2221316.contigs.RAST.CDS.1895